CDP-diacylglycerol biosynthesis in Kineococcus rhizosphaerae

Class: Phospholipid metabolism. Proteins placed by automatic annotation (unreviewed entries).

Sub-pathway: CDP-diacylglycerol from sn-glycerol 3-phosphate
Step 3 of 3: phosphatidate cytidylyltransferase (EC 2.7.7.41). Genes: CLV37_101831 (A0A2T0RBP3)
  a 1,2-diacyl-sn-glycero-3-phosphate + CTP + H(+) = a CDP-1,2-diacyl-sn-glycerol + diphosphate [RHEA:16229]
